AGORA2 Salmonella enterica subsp enterica serovar Agona str 01 O 05: Vitamin A metabolism
Organism: Salmonella enterica subsp enterica serovar Agona str 01 O 05
4 reactions and 8 genes.

reaction | equation | compartment | EC | gene rule | PMID
RDH1: Retinol Dehydrogenase (All-Trans) | NAD+ + All-trans-Retinol <=> H+ + NADH + All-trans-Retinal | cytosol | 1.1.1.1, 1.1.1.105 | SA01_RS18005 or SA01_RS17085 or WP_000864936.1 or WP_000152567.1 or SA01_RS25705 | -
RETI1: Retinol Isomerase (11-Cis) | All-trans-Retinol <=> 11-cis-retinol | cytosol | 5.2.1.7 | WP_001216339.1 | -
HMR_6671: Long-Chain-Alcohol O-Fatty-Acyltransferase | Palmitoyl-CoA (n-C16:0CoA) + 11-cis-retinol <=> 11-Cis-Retinyl-Palmitate + CoA | cytosol | 2.3.1.75, 2.3.1.76, 2.3.1.135 | WP_000086692.1 or SA01_RS12940 | -
RTNLAT: Acyl-CoA:retinol O-acyltransferase | Acyl coenzyme A + All-trans-Retinol <=> Retinyl Ester + CoA + H+ | cytosol | - | WP_000086692.1 or SA01_RS12940 | -